Path2Models BMID000000141383: Inositol phosphate metabolism
Organism: Chlamydophila abortus (strain S26/3)
1 reaction and 2 genes.
The model assigns no subsystems; reactions are grouped by the KEGG pathway of their KEGG reaction, so a group may be only a fragment of its pathway. Arrows are two-way because the pipeline did not curate directions.

1. D-glyceraldehyde-3-phosphate aldose-ketose-isomerase, EC 5.3.1.1
   glycerone phosphate <=> D-glyceraldehyde 3-phosphate  (intracellular)
   Genes: CAB305 or MetaCyc_GJB0_313_MONOMER
   KEGG R01015

Genes: CAB305, MetaCyc_GJB0_313_MONOMER